Organism: Aegilops tauschii
Source: MapMan bin assignment (PLAZA 5.0)

Genes assigned to this bin (1):
- AET3Gv20363200

MapMan bin: Nutrient uptake > nitrogen assimilation > nitrate uptake system > nitrate-CPK-NLP signalling network > transcription factor (NLP6/7)
Identifier: 25.1.2.4.2
Parent bin: Nutrient uptake > nitrogen assimilation > nitrate uptake system > nitrate-CPK-NLP signalling network
